One subsystem of 10089 (GEMsforTrophicLevels), a genome-scale metabolic model of Mus caroli: 17 reactions and 15 genes.

- (13Z)-eicosenoyl-CoA + FAD => FADH2 + trans,cis-2,13-eicosadienoyl-CoA in the mitochondria. Medium-Chain Acyl Coenzyme A Dehydrogenase (EC 1.3.8.7, 1.3.8.8, 1.3.8.9, 1.3.99.-), encoded by Acadl [MGP_CAROLIEiJ_G0014228] or Acadvl [MGP_CAROLIEiJ_G0016614] or Acad9 [MGP_CAROLIEiJ_G0024934] or Acadm [MGP_CAROLIEiJ_G0025752].
- H2O + trans,cis-2,13-eicosadienoyl-CoA => 3(S)-hydroxy-13-cis-eicosenoyl-CoA in the mitochondria. Enoyl Coenzyme A Hydratase (EC 4.2.1.17), encoded by Ehhadh [MGP_CAROLIEiJ_G0020596] and Hadha [MGP_CAROLIEiJ_G0027052] and Echs1 [MGP_CAROLIEiJ_G0030631].
- 3(S)-hydroxy-13-cis-eicosenoyl-CoA + NAD+ => 3-oxo-13-cis-eicosenoyl-CoA + H+ + NADH in the mitochondria. 3-Hydroxyacyl Coenzyme A Dehydrogenase (EC 1.1.1.35, 1.1.1.211), encoded by Hadh [MGP_CAROLIEiJ_G0025638] and Hadha [MGP_CAROLIEiJ_G0027052] and Hsd17b10 [MGP_CAROLIEiJ_G0033496].
- 3-oxo-13-cis-eicosenoyl-CoA + CoA => acetyl-CoA + cis-vaccenoyl-CoA in the mitochondria. Acetyl Coenzyme A C-Acyltransferase (EC 2.3.1.16, 1.1.1.211), encoded by Acaa2 [MGP_CAROLIEiJ_G0022402] and Hadha [MGP_CAROLIEiJ_G0027052] and Hadhb [MGP_CAROLIEiJ_G0027053].
- cis-vaccenoyl-CoA + FAD => FADH2 + trans,cis-octadeca-2,11-dienoyl-CoA in the mitochondria. Medium-Chain Acyl Coenzyme A Dehydrogenase (EC 1.3.8.7, 1.3.8.8, 1.3.8.9, 1.3.99.-), encoded by Acadl [MGP_CAROLIEiJ_G0014228] or Acadvl [MGP_CAROLIEiJ_G0016614] or Acad9 [MGP_CAROLIEiJ_G0024934] or Acadm [MGP_CAROLIEiJ_G0025752].
- H2O + trans,cis-octadeca-2,11-dienoyl-CoA => (S)-3-hydroxy-11-cis-octadecenoyl-CoA in the mitochondria. Enoyl Coenzyme A Hydratase (EC 4.2.1.17), encoded by Ehhadh [MGP_CAROLIEiJ_G0020596] and Hadha [MGP_CAROLIEiJ_G0027052] and Echs1 [MGP_CAROLIEiJ_G0030631].
- (S)-3-hydroxy-11-cis-octadecenoyl-CoA + NAD+ => 3-oxo-11-cis-octadecenoyl-CoA + H+ + NADH in the mitochondria. 3-Hydroxyacyl Coenzyme A Dehydrogenase (EC 1.1.1.35, 1.1.1.211), encoded by Hadh [MGP_CAROLIEiJ_G0025638] and Hadha [MGP_CAROLIEiJ_G0027052] and Hsd17b10 [MGP_CAROLIEiJ_G0033496].
- 3-oxo-11-cis-octadecenoyl-CoA + CoA => acetyl-CoA + palmitoleoyl-CoA in the mitochondria. Acetyl Coenzyme A C-Acyltransferase (EC 2.3.1.16, 1.1.1.211), encoded by Acaa2 [MGP_CAROLIEiJ_G0022402] and Hadha [MGP_CAROLIEiJ_G0027052] and Hadhb [MGP_CAROLIEiJ_G0027053].
- FAD + palmitoleoyl-CoA => FADH2 + trans,cis-hexadeca-2,9-dienoyl-CoA in the mitochondria. HMR_3250 (EC 1.3.8.7, 1.3.8.8, 1.3.8.9, 1.3.99.-), encoded by Acadl [MGP_CAROLIEiJ_G0014228] or Acadvl [MGP_CAROLIEiJ_G0016614] or Acad9 [MGP_CAROLIEiJ_G0024934] or Acadm [MGP_CAROLIEiJ_G0025752]. PMID 1047780, 8973539, 11135616.
- H2O + trans,cis-hexadeca-2,9-dienoyl-CoA => (S)-3-hydroxypalmitoleoyl-CoA in the mitochondria. HMR_3252 (EC 4.2.1.17), encoded by Ehhadh [MGP_CAROLIEiJ_G0020596] and Hadha [MGP_CAROLIEiJ_G0027052] and Echs1 [MGP_CAROLIEiJ_G0030631]. PMID 9920399, 10407780, 9568246, 7923814.
- (S)-3-hydroxypalmitoleoyl-CoA + NAD+ => 3-oxopalmitoleoyl-CoA + H+ + NADH in the mitochondria. HMR_3254 (EC 1.1.1.35, 1.1.1.211), encoded by Hadh [MGP_CAROLIEiJ_G0025638] and Hadha [MGP_CAROLIEiJ_G0027052] and Hsd17b10 [MGP_CAROLIEiJ_G0033496]. PMID 7923814, 8319713, 11427448, 9920399.
- 3-oxopalmitoleoyl-CoA + CoA => (7Z)-tetradecenoyl-CoA + acetyl-CoA in the mitochondria. HMR_3256 (EC 2.3.1.16, 1.1.1.211), encoded by Acaa2 [MGP_CAROLIEiJ_G0022402] and Hadha [MGP_CAROLIEiJ_G0027052] and Hadhb [MGP_CAROLIEiJ_G0027053]. PMID 7923814, 9920399, 9568246.
- (7Z)-tetradecenoyl-CoA + FAD => FADH2 + trans,cis-myristo-2,7-dienoyl-CoA in the mitochondria. HMR_3258 (EC 1.3.8.7, 1.3.8.8, 1.3.8.9, 1.3.99.-), encoded by Acadl [MGP_CAROLIEiJ_G0014228] or Acadvl [MGP_CAROLIEiJ_G0016614] or Acad9 [MGP_CAROLIEiJ_G0024934] or Acadm [MGP_CAROLIEiJ_G0025752]. PMID 1047780, 8973539, 11135616.
- H2O + trans,cis-myristo-2,7-dienoyl-CoA => cis-(3S)-hydroxytetradec-7-enoyl-CoA in the mitochondria. HMR_3260 (EC 4.2.1.17), encoded by Ehhadh [MGP_CAROLIEiJ_G0020596] and Hadha [MGP_CAROLIEiJ_G0027052] and Echs1 [MGP_CAROLIEiJ_G0030631]. PMID 9568246, 7923814, 9920399, 10407780.
- cis-(3S)-hydroxytetradec-7-enoyl-CoA + NAD+ => 3-oxomyrist-7-enoyl-CoA + H+ + NADH in the mitochondria. HMR_3262 (EC 1.1.1.35, 1.1.1.211), encoded by Hadh [MGP_CAROLIEiJ_G0025638] and Hadha [MGP_CAROLIEiJ_G0027052] and Hsd17b10 [MGP_CAROLIEiJ_G0033496]. PMID 8319713, 11427448, 9920399, 7923814.
- 3-oxomyrist-7-enoyl-CoA + CoA => (5Z)-dodecenoyl-CoA + acetyl-CoA in the mitochondria. HMR_3264 (EC 2.3.1.16, 1.1.1.211), encoded by Acaa2 [MGP_CAROLIEiJ_G0022402] and Hadha [MGP_CAROLIEiJ_G0027052] and Hadhb [MGP_CAROLIEiJ_G0027053]. PMID 9920399, 9568246, 7923814.
- (2E)-dodecenoyl-CoA <=> (5Z)-dodecenoyl-CoA in the mitochondria. HMR_3272 (EC 5.3.3.8, 5.3.3.-), encoded by LOC110307920 [MGP_CAROLIEiJ_G0018426] or LOC110308239 [MGP_CAROLIEiJ_G0018427] or MGP_CAROLIEiJ_G0021183 or Ech1 [MGP_CAROLIEiJ_G0029464]. PMID 8486162.

Subsystem: Beta oxidation of unsaturated fatty acids (n-7) (mitochondrial)